Aromatic amino acid biosynthesis in Parasphingopyxis algicola JCM 31719

Genome GCF_013378075.1 (Alphaproteobacteria); 17 of 23 orthologous groups present.

- AroG2, 3-deoxy-D-arabino-heptulosonate 7-phosphate (DAHP) synthase (COG3200; EC 2.5.1.54): HFP57_RS02250 (WP_176868240.1, 466 aa)
  D-erythrose 4-phosphate + phosphoenolpyruvate + H2O = 7-phospho-2-dehydro-3-deoxy-D-arabino-heptonate + phosphate
- AroB, 3-dehydroquinate synthetase (COG0337; EC 4.2.3.4): HFP57_RS01130 (WP_176868046.1, 366 aa)
  7-phospho-2-dehydro-3-deoxy-D-arabino-heptonate = 3-dehydroquinate + phosphate
- AroQ, 3-dehydroquinate dehydratase (COG0757; EC 4.2.1.10): HFP57_RS06445 (WP_176869017.1, 146 aa)
  3-dehydroquinate = 3-dehydroshikimate + H2O
- AroE, Shikimate 5-dehydrogenase (COG0169; EC 1.1.1.25): HFP57_RS11800 (WP_176869949.1, 278 aa)
  shikimate + NADP(+) = 3-dehydroshikimate + NADPH + H(+)
- AroK, Shikimate kinase (COG0703; EC 2.7.1.71): HFP57_RS01135 (WP_176868047.1, 185 aa)
  shikimate + ATP = 3-phosphoshikimate + ADP + H(+)
- AroA, 5-enolpyruvylshikimate-3-phosphate synthase (COG0128; EC 2.5.1.19): HFP57_RS06210 (WP_176868977.1, 446 aa)
  3-phosphoshikimate + phosphoenolpyruvate = 5-O-(1-carboxyvinyl)-3-phosphoshikimate + phosphate
- AroC, Chorismate synthase (COG0082; EC 4.2.3.5): HFP57_RS08140 (WP_176869312.1, 356 aa)
  5-O-(1-carboxyvinyl)-3-phosphoshikimate = chorismate + phosphate
- PheA, Chorismate mutase (COG1605; EC 5.4.99.5): HFP57_RS05005 (WP_246263378.1, 108 aa), HFP57_RS13255 (WP_176870232.1, 101 aa)
  chorismate = prephenate
- PheA2, Prephenate dehydratase (COG0077; EC 4.2.1.51): HFP57_RS09740 (WP_176869586.1, 297 aa)
  prephenate + H(+) = 3-phenylpyruvate + CO2 + H2O
- TyrA, Prephenate dehydrogenase (COG0287; EC 1.3.1.12): HFP57_RS09735 (WP_176869585.1, 284 aa)
  prephenate + NAD(+) = 3-(4-hydroxyphenyl)pyruvate + CO2 + NADH
- TrpE, Anthranilate/para-aminobenzoate synthases component I (COG0147): HFP57_RS04455 (WP_176868664.1, 501 aa), HFP57_RS09755 (WP_246263015.1, 591 aa)
- PabA, Anthranilate/para-aminobenzoate synthase component II (glutamine amidotransferase) (COG0512): HFP57_RS04475 (WP_176868668.1, 196 aa)
- TrpD, Anthranilate phosphoribosyltransferase glycosyltransferase domain (COG0547; EC 2.4.2.18): HFP57_RS04480 (WP_176868669.1, 328 aa)
  N-(5-phospho-beta-D-ribosyl)anthranilate + diphosphate = 5-phospho-alpha-D-ribose 1-diphosphate + anthranilate
- TrpF, Phosphoribosylanthranilate isomerase (COG0135; EC 5.3.1.24): HFP57_RS02785 (WP_246263275.1, 218 aa)
  N-(5-phospho-beta-D-ribosyl)anthranilate = 1-(2-carboxyphenylamino)-1-deoxy-D-ribulose 5-phosphate
- TrpC, Indole-3-glycerol phosphate synthase (COG0134; EC 4.1.1.48): HFP57_RS04485 (WP_176868670.1, 264 aa)
  1-(2-carboxyphenylamino)-1-deoxy-D-ribulose 5-phosphate + H(+) = (1S,2R)-1-C-(indol-3-yl)glycerol 3-phosphate + CO2 + H2O
- TrpA, Tryptophan synthase alpha chain (COG0159; EC 4.2.1.20): HFP57_RS02775 (WP_176868377.1, 268 aa)
  (1S,2R)-1-C-(indol-3-yl)glycerol 3-phosphate + L-serine = D-glyceraldehyde 3-phosphate + L-tryptophan + H2O
- TrpB, Tryptophan synthase beta chain (COG0133; EC 4.2.1.20): HFP57_RS02780 (WP_176868378.1, 413 aa)
  (1S,2R)-1-C-(indol-3-yl)glycerol 3-phosphate + L-serine = D-glyceraldehyde 3-phosphate + L-tryptophan + H2O
Not found in this genome: AroGA (COG2876), AroG1 (COG0722), AroD (COG0710), AroK2 (COG1685), AroH (COG4401), TrpB2 (COG1350)
